Coenzyme A biosynthesis in Reinekea forsetii

Class: Cofactor biosynthesis. Proteins placed by automatic annotation (unreviewed entries).

Sub-pathway: CoA from (R)-pantothenate
Step 1 of 5: pantothenate kinase (EC 2.7.1.33). Genes: coaX (REIFOR_03138, A0A2K8KU79)
  (R)-pantothenate + ATP = (R)-4'-phosphopantothenate + ADP + H(+) [RHEA:16373]
Step 3 of 5: phosphopantothenoylcysteine decarboxylase (EC 4.1.1.36); phosphopantothenate--cysteine ligase (CTP) (EC 6.3.2.5). Genes: coaBC (REIFOR_03231, A0A2K8KUC8)
  N-[(R)-4-phosphopantothenoyl]-L-cysteine + H(+) = (R)-4'-phosphopantetheine + CO2 [RHEA:16793]
  (R)-4'-phosphopantothenate + L-cysteine + CTP = N-[(R)-4-phosphopantothenoyl]-L-cysteine + CMP + diphosphate + H(+) [RHEA:19397]
Step 4 of 5: pantetheine-phosphate adenylyltransferase (EC 2.7.7.3). Genes: coaD (REIFOR_00462, A0A2K8KQR1)
  (R)-4'-phosphopantetheine + ATP + H(+) = 3'-dephospho-CoA + diphosphate [RHEA:19801]
Step 5 of 5: dephospho-CoA kinase (EC 2.7.1.24). Genes: coaE (REIFOR_02660, A0A2K8KXR4)
  3'-dephospho-CoA + ATP = ADP + CoA + H(+) [RHEA:18245]
